IMP biosynthesis via de novo pathway in Pichia inconspicua

Class: Purine metabolism. Proteins placed by automatic annotation (unreviewed entries).

Sub-pathway: IMP from 5-formamido-1-(5-phospho-D-ribosyl)imidazole-4-carboxamide
Step 1 of 1: IMP cyclohydrolase (EC 3.5.4.10); phosphoribosylaminoimidazolecarboxamide formyltransferase (EC 2.1.2.3). Genes: CANINC_001612 (A0A4T0X4C8)
  IMP + H2O = 5-formamido-1-(5-phospho-D-ribosyl)imidazole-4-carboxamide [RHEA:18445]
  (6R)-10-formyltetrahydrofolate + 5-amino-1-(5-phospho-beta-D-ribosyl)imidazole-4-carboxamide = 5-formamido-1-(5-phospho-D-ribosyl)imidazole-4-carboxamide + (6S)-5,6,7,8-tetrahydrofolate [RHEA:22192]

Sub-pathway: N(1)-(5-phospho-D-ribosyl)glycinamide from 5-phospho-alpha-D-ribose 1-diphosphate
Step 1 of 2: amidophosphoribosyltransferase (EC 2.4.2.14). Genes: CANINC_002461 (A0A4T0X169)
  5-phospho-beta-D-ribosylamine + L-glutamate + diphosphate = 5-phospho-alpha-D-ribose 1-diphosphate + L-glutamine + H2O [RHEA:14905]

Sub-pathway: N(2)-formyl-N(1)-(5-phospho-D-ribosyl)glycinamide from N(1)-(5-phospho-D-ribosyl)glycinamide (10-formyl THF route)
Step 1 of 1: phosphoribosylglycinamide formyltransferase 1 (EC 2.1.2.2). Genes: CANINC_004891 (A0A4T0WUS9)
  N(1)-(5-phospho-beta-D-ribosyl)glycinamide + (6R)-10-formyltetrahydrofolate = N(2)-formyl-N(1)-(5-phospho-beta-D-ribosyl)glycinamide + (6S)-5,6,7,8-tetrahydrofolate + H(+) [RHEA:15053]

Sub-pathway: 5-amino-1-(5-phospho-D-ribosyl)imidazole from N(2)-formyl-N(1)-(5-phospho-D-ribosyl)glycinamide
Step 1 of 2: phosphoribosylformylglycinamidine synthase (EC 6.3.5.3). Genes: CANINC_003626 (A0A4T0WYL0)
  N(2)-formyl-N(1)-(5-phospho-beta-D-ribosyl)glycinamide + L-glutamine + ATP + H2O = 2-formamido-N(1)-(5-O-phospho-beta-D-ribosyl)acetamidine + L-glutamate + ADP + phosphate + H(+) [RHEA:17129]
Step 2 of 2: phosphoribosylformylglycinamidine cyclo-ligase (EC 6.3.3.1); phosphoribosylamine--glycine ligase (EC 6.3.4.13). Genes: CANINC_000912 (A0A4T0X681)
  2-formamido-N(1)-(5-O-phospho-beta-D-ribosyl)acetamidine + ATP = 5-amino-1-(5-phospho-beta-D-ribosyl)imidazole + ADP + phosphate + H(+) [RHEA:23032]
  5-phospho-beta-D-ribosylamine + glycine + ATP = N(1)-(5-phospho-beta-D-ribosyl)glycinamide + ADP + phosphate + H(+) [RHEA:17453]

Sub-pathway: 5-amino-1-(5-phospho-D-ribosyl)imidazole-4-carboxylate from 5-amino-1-(5-phospho-D-ribosyl)imidazole (carboxylase route)
Step 1 of 1: phosphoribosylaminoimidazole carboxylase (EC 4.1.1.21). Genes: CANINC_002268 (A0A4T0X214)
  5-amino-1-(5-phospho-D-ribosyl)imidazole-4-carboxylate + H(+) = 5-amino-1-(5-phospho-beta-D-ribosyl)imidazole + CO2 [RHEA:10792]

Sub-pathway: 5-amino-1-(5-phospho-D-ribosyl)imidazole-4-carboxamide from 5-amino-1-(5-phospho-D-ribosyl)imidazole-4-carboxylate
Step 1 of 2: phosphoribosylaminoimidazolesuccinocarboxamide synthase (EC 6.3.2.6). Genes: CANINC_001753 (A0A4T0X4F3)
  5-amino-1-(5-phospho-D-ribosyl)imidazole-4-carboxylate + L-aspartate + ATP = (2S)-2-[5-amino-1-(5-phospho-beta-D-ribosyl)imidazole-4-carboxamido]succinate + ADP + phosphate + 2 H(+) [RHEA:22628]
Step 2 of 2: adenylosuccinate lyase (EC 4.3.2.2). Genes: CANINC_001441 (A0A4V4NFY7)
  N(6)-(1,2-dicarboxyethyl)-AMP = fumarate + AMP [RHEA:16853]
  (2S)-2-[5-amino-1-(5-phospho-beta-D-ribosyl)imidazole-4-carboxamido]succinate = 5-amino-1-(5-phospho-beta-D-ribosyl)imidazole-4-carboxamide + fumarate [RHEA:23920]
